# Pyrimidine metabolism - Micromonospora chalcea
KEGG pathway mchl00240
Organism: Micromonospora chalcea (Prokaryotes > Bacteria > Actinomycetota > Micromonospora)
Projected from a reference pathway through KEGG orthologs, so not all of it need apply to this organism.
Class: Metabolism > Nucleotide metabolism

[Pyrimidine deoxyribonucleotide biosynthesis, UDP => dTTP (module M00938, complete in this genome)]
1. UDP => dUDP. dUDP + Thioredoxin disulfide + H2O <=> Thioredoxin + UDP (R02018, EC 1.17.4.1). Catalysed by ribonucleoside-diphosphate reductase alpha chain: PVK74_08565, PVK74_29000; ribonucleoside-diphosphate reductase beta chain: PVK74_08570.
2. dUDP <=> dUTP. ATP + dUDP <=> ADP + dUTP (R02331, EC 2.7.4.6). Catalysed by nucleoside-diphosphate kinase: ndk (PVK74_14765).
3. dUTP => dUMP. dUTP + H2O <=> dUMP + Diphosphate (R02100, EC 3.6.1.23). Catalysed by dUTP diphosphatase: dut (PVK74_29210).
4. dUMP => dTMP. 5,10-Methylenetetrahydrofolate + dUMP + NADPH + H+ <=> Tetrahydrofolate + dTMP + NADP+ (R06613, EC 2.1.1.148). Catalysed by thymidylate synthase (FAD): thyX (PVK74_28685).
5. dTMP => dTDP. ATP + dTMP <=> ADP + dTDP (R02094, EC 2.7.4.9). Catalysed by dTMP kinase: PVK74_15430, tmk (PVK74_23340).
6. dTDP <=> dTTP. ATP + dTDP <=> ADP + dTTP (R02093, EC 2.7.4.6). Catalysed by nucleoside-diphosphate kinase: ndk.

[Pyrimidine ribonucleotide biosynthesis, UMP => UDP/UTP,CDP/CTP (module M00052, complete in this genome)]
1. UMP <=> UDP. ATP + UMP <=> ADP + UDP (R00158, EC 2.7.4.22). Catalysed by uridylate kinase: pyrH (PVK74_28255).
2. UDP <=> UTP. ATP + UDP <=> ADP + UTP (R00156, EC 2.7.4.6). Catalysed by nucleoside-diphosphate kinase: ndk.
3. UTP => CTP. ATP + UTP + Ammonia <=> ADP + Orthophosphate + CTP (R00571, EC 6.3.4.2). Catalysed by CTP synthase: PVK74_02850. Alternatively: ATP + UTP + L-Glutamine + H2O <=> ADP + Orthophosphate + CTP + L-Glutamate (R00573, EC 6.3.4.2). Catalysed by CTP synthase: PVK74_02850.
4. CTP <=> CDP. ATP + CDP <=> ADP + CTP (R00570, EC 2.7.4.6). Catalysed by nucleoside-diphosphate kinase: ndk.

[Deoxyribonucleotide biosynthesis, ADP/GDP/CDP/UDP => dATP/dGTP/dCTP/dUTP (module M00053, complete in this genome)]
1. ADP => dADP. dADP + Thioredoxin disulfide + H2O <=> Thioredoxin + ADP (R02017, EC 1.17.4.1). Catalysed by ribonucleoside-diphosphate reductase alpha chain: PVK74_08565, PVK74_29000; ribonucleoside-diphosphate reductase beta chain: PVK74_08570.
2. dADP => dATP. ATP + dADP <=> ADP + dATP (R01137, EC 2.7.4.6). Catalysed by nucleoside-diphosphate kinase: ndk.
3. New starting compound: GDP => dGDP. dGDP + Thioredoxin disulfide + H2O <=> GDP + Thioredoxin (R02019, EC 1.17.4.1). Catalysed by ribonucleoside-diphosphate reductase alpha chain: PVK74_08565, PVK74_29000; ribonucleoside-diphosphate reductase beta chain: PVK74_08570.
4. dGDP => dGTP. ATP + dGDP <=> ADP + dGTP (R01857, EC 2.7.4.6). Catalysed by nucleoside-diphosphate kinase: ndk.
5. New starting compound: CDP => dCDP. dCDP + Thioredoxin disulfide + H2O <=> Thioredoxin + CDP (R02024, EC 1.17.4.1). Catalysed by ribonucleoside-diphosphate reductase alpha chain: PVK74_08565, PVK74_29000; ribonucleoside-diphosphate reductase beta chain: PVK74_08570.
6. dCDP <=> dCTP. ATP + dCDP <=> ADP + dCTP (R02326, EC 2.7.4.6). Catalysed by nucleoside-diphosphate kinase: ndk.
7. New starting compound: UDP => dUDP. Reaction R02018 (PVK74_08565, PVK74_29000, PVK74_08570), as in step 1 of module M00938.
8. dUDP <=> dUTP. Reaction R02331 (ndk), as in step 2 of module M00938.

[De novo pyrimidine biosynthesis, glutamine (+ PRPP) => UMP (module M00051, partly present)]
1. L-Glutamine => Carbamoyl phosphate. 2 ATP + L-Glutamine + HCO3- + H2O <=> 2 ADP + Orthophosphate + L-Glutamate + Carbamoyl phosphate (R00575, EC 6.3.5.5). Catalysed by carbamoyl-phosphate synthase large subunit: PVK74_01510, carB (PVK74_02440); carbamoyl-phosphate synthase small subunit: carA (PVK74_02435).
2. Carbamoyl phosphate => N-Carbamoyl-L-aspartate. Carbamoyl phosphate + L-Aspartate <=> Orthophosphate + N-Carbamoyl-L-aspartate (R01397, EC 2.1.3.2). Catalysed by aspartate carbamoyltransferase catalytic subunit: PVK74_02425.
3. N-Carbamoyl-L-aspartate <=> (S)-Dihydroorotate. (S)-Dihydroorotate + H2O <=> N-Carbamoyl-L-aspartate (R01993, EC 3.5.2.3). Catalysed by dihydroorotase: PVK74_02430.
4. (S)-Dihydroorotate <=> Orotate. (S)-Dihydroorotate + Quinone <=> Orotate + Hydroquinone (R01868, EC 1.3.5.2). Catalysed by dihydroorotate dehydrogenase: PVK74_02445.
5. Orotate + 5-Phospho-alpha-D-ribose 1-diphosphate <=> Orotidine 5'-phosphate. Orotidine 5'-phosphate + Diphosphate <=> Orotate + 5-Phospho-alpha-D-ribose 1-diphosphate (R01870, EC 2.4.2.10). Catalysed by orotate phosphoribosyltransferase: pyrE (PVK74_03815), pyrE (PVK74_21905).
6. Orotidine 5'-phosphate => UMP. Orotidine 5'-phosphate <=> UMP + CO2 (R00965, EC 4.1.1.23). Catalysed by orotidine-5'-phosphate decarboxylase: pyrF (PVK74_02455).

[Further reactions]
3-Ureidopropionate => beta-Alanine. 3-Ureidopropionate + H2O <=> beta-Alanine + CO2 + Ammonia (R00905, EC 3.5.1.6). Catalysed by beta-ureidopropionase / N-carbamoyl-L-amino-acid hydrolase: PVK74_27080.
(R)-3-Ureidoisobutyrate => (R)-3-Amino-2-methylpropanoate. (R)-3-Ureidoisobutyrate + H2O <=> (R)-3-Amino-2-methylpropanoate + CO2 + Ammonia (R04666, EC 3.5.1.6). Catalysed by beta-ureidopropionase / N-carbamoyl-L-amino-acid hydrolase: PVK74_27080.
3-Oxopropanoate => 3-Hydroxypropanoate. 3-Hydroxypropanoate + NADP+ <=> 3-Oxopropanoate + NADPH + H+ (R09289, EC 1.1.1.-). Catalysed by 3-hydroxypropanoate dehydrogenase: PVK74_29930.
Uracil => UMP. UMP + Diphosphate <=> Uracil + 5-Phospho-alpha-D-ribose 1-diphosphate (R00966, EC 2.4.2.9). Catalysed by uracil phosphoribosyltransferase: upp (PVK74_25285); pyrimidine operon attenuation protein / uracil phosphoribosyltransferase: pyrR (PVK74_02420).
UMP => Uridine. UMP + H2O <=> Uridine + Orthophosphate (R00963, EC 3.1.3.5). Catalysed by 5'-nucleotidase: PVK74_19805; 5'-nucleotidase: PVK74_11265; 5'/3'-nucleotidase: PVK74_01000.
Uracil <=> Pseudouridine 5'-phosphate. Uracil + D-Ribose 5-phosphate <=> Pseudouridine 5'-phosphate + H2O (R01055, EC 4.2.1.70). Catalysed by pseudouridylate synthase: PVK74_29155.
dUMP => dUDP. ATP + dUMP <=> ADP + dUDP (R02098, EC 2.7.4.9). Catalysed by dTMP kinase: PVK74_15430, tmk.
dUMP => Deoxyuridine. dUMP + H2O <=> Deoxyuridine + Orthophosphate (R02102, EC 3.1.3.5). Catalysed by 5'-nucleotidase: PVK74_19805; 5'-nucleotidase: PVK74_11265; 5'/3'-nucleotidase: PVK74_01000.
Deoxyuridine => dUMP. ATP + Deoxyuridine <=> ADP + dUMP (R02099, EC 2.7.1.21). Catalysed by thymidine kinase: PVK74_06130.
Deoxyuridine <=> Uracil. Deoxyuridine + Orthophosphate <=> Uracil + 2-Deoxy-D-ribose 1-phosphate (R02484, EC 2.4.2.4). Catalysed by thymidine phosphorylase: PVK74_25150.
dTMP => Thymidine. dTMP + H2O <=> Thymidine + Orthophosphate (R01569, EC 3.1.3.5). Catalysed by 5'-nucleotidase: PVK74_19805; 5'-nucleotidase: PVK74_11265; 5'/3'-nucleotidase: PVK74_01000.
Thymidine => dTMP. ATP + Thymidine <=> ADP + dTMP (R01567, EC 2.7.1.21). Catalysed by thymidine kinase: PVK74_06130.
Thymidine <=> Thymine + 2-Deoxy-D-ribose 1-phosphate. Thymidine + Orthophosphate <=> Thymine + 2-Deoxy-D-ribose 1-phosphate (R01570, EC 2.4.2.4). Catalysed by thymidine phosphorylase: PVK74_25150.
dTTP => dTMP. dTTP + H2O <=> dTMP + Diphosphate (R11323, EC 3.6.1.-). Catalysed by nucleoside triphosphate pyrophosphatase: PVK74_25440.
UTP => UMP. UTP + H2O <=> UMP + Diphosphate (R00662, EC 3.6.1.-). Catalysed by nucleoside triphosphate pyrophosphatase: PVK74_25440.
CTP => CMP. CTP + H2O <=> CMP + Diphosphate (R00515, EC 3.6.1.-). Catalysed by nucleoside triphosphate pyrophosphatase: PVK74_25440.
CMP => Cytidine. CMP + H2O <=> Cytidine + Orthophosphate (R00511, EC 3.1.3.5). Catalysed by 5'-nucleotidase: PVK74_19805; 5'-nucleotidase: PVK74_11265; 5'/3'-nucleotidase: PVK74_01000.
CMP <=> CDP. ATP + CMP <=> ADP + CDP (R00512, EC 2.7.4.25). Catalysed by CMP/dCMP kinase: PVK74_02490, cmk (PVK74_02895).
dCMP => Deoxycytidine. dCMP + H2O <=> Deoxycytidine + Orthophosphate (R01664, EC 3.1.3.5). Catalysed by 5'-nucleotidase: PVK74_19805; 5'-nucleotidase: PVK74_11265; 5'/3'-nucleotidase: PVK74_01000.
dCMP <=> dCDP. ATP + dCMP <=> ADP + dCDP (R01665, EC 2.7.4.25). Catalysed by CMP/dCMP kinase: PVK74_02490, cmk.
2'-Deoxy-5-hydroxymethylcytidine-5'-diphosphate => 2'-Deoxy-5-hydroxymethylcytidine-5'-triphosphate. 2'-Deoxy-5-hydroxymethylcytidine-5'-diphosphate + ATP <=> 2'-Deoxy-5-hydroxymethylcytidine-5'-triphosphate + ADP (R00139, EC 2.7.4.6). Catalysed by nucleoside-diphosphate kinase: ndk.
Deoxycytidine => Deoxyuridine. Deoxycytidine + H2O <=> Deoxyuridine + Ammonia (R02485, EC 3.5.4.5). Catalysed by cytidine deaminase: PVK74_01585, PVK74_25145.
dCTP => dUTP. dCTP + H2O <=> dUTP + Ammonia (R02325, EC 3.5.4.13). Catalysed by dCTP deaminase: dcd (PVK74_21575).
Cytidine => Uridine. Cytidine + H2O <=> Uridine + Ammonia (R01878, EC 3.5.4.5). Catalysed by cytidine deaminase: PVK74_01585, PVK74_25145.
2',3'-Cyclic UMP => 3'-UMP. 2',3'-Cyclic UMP + H2O <=> 3'-UMP (R03538, EC 3.1.4.16). Catalysed by 2',3'-cyclic-nucleotide 2'-phosphodiesterase / 3'-nucleotidase: PVK74_06495.
3'-UMP => Uridine. 3'-UMP + H2O <=> Uridine + Orthophosphate (R01877, EC 3.1.3.6). Catalysed by 2',3'-cyclic-nucleotide 2'-phosphodiesterase / 3'-nucleotidase: PVK74_06495; 5'/3'-nucleotidase: PVK74_01000.
2',3'-Cyclic CMP => 3'-CMP. 2',3'-Cyclic CMP + H2O <=> 3'-CMP (R03929, EC 3.1.4.16). Catalysed by 2',3'-cyclic-nucleotide 2'-phosphodiesterase / 3'-nucleotidase: PVK74_06495.
3'-CMP => Cytidine. 3'-CMP + H2O <=> Cytidine + Orthophosphate (R02370, EC 3.1.3.6). Catalysed by 2',3'-cyclic-nucleotide 2'-phosphodiesterase / 3'-nucleotidase: PVK74_06495; 5'/3'-nucleotidase: PVK74_01000.

[Modules complete in this genome]
Pyrimidine ribonucleotide biosynthesis, UMP => UDP/UTP,CDP/CTP (M00052)
Deoxyribonucleotide biosynthesis, ADP/GDP/CDP/UDP => dATP/dGTP/dCTP/dUTP (M00053)
Pyrimidine deoxyribonucleotide biosynthesis, UDP => dTTP (M00938)
